# Nicotinate and nicotinamide metabolism - Aequoribacter fuscus
KEGG pathway afus00760
Organism: Aequoribacter fuscus (Prokaryotes > Bacteria > other Gammaproteobacteria > Aequoribacter)
Genes are placed on KEGG's reference pathway by orthology. The organism may not use every step.
Class: Metabolism > Metabolism of cofactors and vitamins

[NAD biosynthesis, aspartate => quinolinate => NAD (module M00115, complete in this genome)]
Step 1: L-Aspartate => Iminoaspartate. L-Aspartate + Oxygen <=> Iminoaspartate + Hydrogen peroxide (R00481, EC 1.4.3.16). Catalysed by L-aspartate oxidase: EYZ66_07695.
Step 2: Iminoaspartate => Quinolinate. Quinolinate + 2 H2O + Orthophosphate <=> Iminoaspartate + Glycerone phosphate (R04292, EC 2.5.1.72). Catalysed by quinolinate synthase: nadA (EYZ66_04505).
Step 3: Quinolinate => Nicotinate D-ribonucleotide. Nicotinate D-ribonucleotide + Diphosphate + CO2 <=> Quinolinate + 5-Phospho-alpha-D-ribose 1-diphosphate (R03348, EC 2.4.2.19). Catalysed by nicotinate-nucleotide pyrophosphorylase (carboxylating): EYZ66_10600.
Step 4: Nicotinate D-ribonucleotide <=> Deamino-NAD+. ATP + Nicotinate D-ribonucleotide <=> Diphosphate + Deamino-NAD+ (R03005, EC 2.7.7.18). Catalysed by nicotinate-nucleotide adenylyltransferase: nadD (EYZ66_02160).
Step 5: Deamino-NAD+ => NAD+. ATP + Deamino-NAD+ + L-Glutamine + H2O <=> AMP + Diphosphate + NAD+ + L-Glutamate (R00257, EC 6.3.5.1). Catalysed by NAD+ synthase (glutamine-hydrolysing): EYZ66_04720.

[Further reactions]
  Maleamate => Maleic acid. Maleic acid + Ammonia <=> Maleamate + H2O (R03540, EC 3.5.1.107). Catalysed by maleamate amidohydrolase: EYZ66_05505.
  Succinate semialdehyde => Succinate. Succinate semialdehyde + NAD+ + H2O <=> Succinate + NADH + H+ (R00713, EC 1.2.1.16). Catalysed by succinate-semialdehyde dehydrogenase / glutarate-semialdehyde dehydrogenase: EYZ66_03340, EYZ66_00840.
  Succinate semialdehyde => Succinate. Succinate semialdehyde + NADP+ + H2O <=> Succinate + NADPH + H+ (R00714, EC 1.2.1.16, 1.2.1.79). Catalysed by succinate-semialdehyde dehydrogenase / glutarate-semialdehyde dehydrogenase: EYZ66_03340, EYZ66_00840.
  Nicotinate D-ribonucleotide => Nicotinate D-ribonucleoside. Nicotinate D-ribonucleotide + H2O <=> Nicotinate D-ribonucleoside + Orthophosphate (R03346, EC 3.1.3.5). Catalysed by 5'-nucleotidase: EYZ66_07060.
  Deamino-NAD+ => Nicotinate D-ribonucleotide. Deamino-NAD+ + H2O <=> AMP + Nicotinate D-ribonucleotide (R03004, EC 3.6.1.22, 3.6.1.9). Catalysed by NAD+ diphosphatase: EYZ66_06855; nucleoside triphosphate diphosphatase: EYZ66_07625.
  NAD+ => Nicotinamide D-ribonucleotide. NAD+ + H2O <=> AMP + Nicotinamide D-ribonucleotide (R00103, EC 3.6.1.22, 3.6.1.9). Catalysed by NAD+ diphosphatase: EYZ66_06855; nucleoside triphosphate diphosphatase: EYZ66_07625.
  Nicotinamide D-ribonucleotide <=> NAD+. ATP + Nicotinamide D-ribonucleotide <=> Diphosphate + NAD+ (R00137, EC 2.7.7.18). Catalysed by nicotinate-nucleotide adenylyltransferase: nadD.
  NAD+ => NADP+. ATP + NAD+ <=> ADP + NADP+ (R00104, EC 2.7.1.23). Catalysed by NAD+ kinase: EYZ66_05355.
  NAD+ <=> NADP+. NADPH + NAD+ <=> NADP+ + NADH (R00112, EC 1.6.1.1). Catalysed by NAD(P) transhydrogenase: EYZ66_07780.
  NAD+ <=> NADP+. NADPH + NAD+ + H+ <=> NADP+ + NADH + H+ (R13176, EC 7.1.1.1). Catalysed by proton-translocating NAD(P)+ transhydrogenase subunit alpha: EYZ66_13330, EYZ66_13335; proton-translocating NAD(P)+ transhydrogenase subunit beta: EYZ66_13325.
  Nicotinamide D-ribonucleotide => Nicotinamide-beta-riboside. Nicotinamide D-ribonucleotide + H2O <=> Nicotinamide-beta-riboside + Orthophosphate (R02323, EC 3.1.3.5). Catalysed by 5'-nucleotidase: EYZ66_07060.

[Modules complete in this genome]
  NAD biosynthesis, aspartate => quinolinate => NAD (M00115)
